Organism: Lacrimispora algidixylanolytica. Proteins placed by automatic annotation (unreviewed entries).

Member: D-alanine--D-alanine ligase (EC 6.3.2.4). Genes: ddl (BET01_04035, A0A419T0E6), ddl (BET01_18410, A0A419T370)
  2 D-alanine + ATP = D-alanyl-D-alanine + ADP + phosphate + H(+) [RHEA:11224]
Member: UDP-N-acetylmuramate dehydrogenase (EC 1.3.1.98). Genes: murB (BET01_06950, A0A419SYP3)
  UDP-N-acetyl-alpha-D-muramate + NADP(+) = UDP-N-acetyl-3-O-(1-carboxyvinyl)-alpha-D-glucosamine + NADPH + H(+) [RHEA:12248]
Member: glutamate racemase (EC 5.1.1.3). Genes: murI (BET01_18405, A0A419T3I0)
  L-glutamate = D-glutamate [RHEA:12813]
Member: UDP-N-acetylmuramoyl-L-alanine--D-glutamate ligase (EC 6.3.2.9). Genes: murD (BET01_20355, A0A419T211)
  UDP-N-acetyl-alpha-D-muramoyl-L-alanine + D-glutamate + ATP = UDP-N-acetyl-alpha-D-muramoyl-L-alanyl-D-glutamate + ADP + phosphate + H(+) [RHEA:16429]
Member: UDP-N-acetylglucosamine 1-carboxyvinyltransferase (EC 2.5.1.7). Genes: murA (BET01_20365, A0A419T1Z6), murA (BET01_01760, A0A419TC80)
  phosphoenolpyruvate + UDP-N-acetyl-alpha-D-glucosamine = UDP-N-acetyl-3-O-(1-carboxyvinyl)-alpha-D-glucosamine + phosphate [RHEA:18681]
Member: UDP-N-acetylmuramate--L-alanine ligase (EC 6.3.2.8). Genes: murC (BET01_16465, A0A419T5V7)
  UDP-N-acetyl-alpha-D-muramate + L-alanine + ATP = UDP-N-acetyl-alpha-D-muramoyl-L-alanine + ADP + phosphate + H(+) [RHEA:23372]
Member: peptidoglycan glycosyltransferase (EC 2.4.99.28). Genes: BET01_08285 (A0A419SVT2), BET01_03795 (A0A419T0P1), BET01_15295 (A0A419T7M5)
  [GlcNAc-(1->4)-Mur2Ac(oyl-L-Ala-gamma-D-Glu-L-Lys-D-Ala-D-Ala)](n)-di-trans,octa-cis-undecaprenyl diphosphate + beta-D-GlcNAc-(1->4)-Mur2Ac(oyl-L-Ala-gamma-D-Glu-L-Lys-D-Ala-D-Ala)-di-trans,octa-cis-undecaprenyl diphosphate = [GlcNAc-(1->4)-Mur2Ac(oyl-L-Ala-gamma-D-Glu-L-Lys-D-Ala-D-Ala)](n+1)-di-trans,octa-cis-undecaprenyl diphosphate + di-trans,octa-cis-undecaprenyl diphosphate + H(+) [RHEA:23708]
Member: UDP-N-acetylmuramoyl-tripeptide--D-alanyl-D-alanine ligase (EC 6.3.2.10). Genes: murF (BET01_11775, A0A419SSX8)
  D-alanyl-D-alanine + UDP-N-acetyl-alpha-D-muramoyl-L-alanyl-gamma-D-glutamyl-meso-2,6-diaminopimelate + ATP = UDP-N-acetyl-alpha-D-muramoyl-L-alanyl-gamma-D-glutamyl-meso-2,6-diaminopimeloyl-D-alanyl-D-alanine + ADP + phosphate + H(+) [RHEA:28374]
Member: phospho-N-acetylmuramoyl-pentapeptide-transferase (EC 2.7.8.13). Genes: mraY (BET01_20350, A0A419T1R4)
  UDP-N-acetyl-alpha-D-muramoyl-L-alanyl-gamma-D-glutamyl-meso-2,6-diaminopimeloyl-D-alanyl-D-alanine + di-trans,octa-cis-undecaprenyl phosphate = di-trans,octa-cis-undecaprenyl diphospho-N-acetyl-alpha-D-muramoyl-L-alanyl-D-glutamyl-meso-2,6-diaminopimeloyl-D-alanyl-D-alanine + UMP [RHEA:28386]
Member: undecaprenyldiphospho-muramoylpentapeptide beta-N-acetylglucosaminyltransferase (EC 2.4.1.227). Genes: murG (BET01_16310, A0A419T5J3)
  di-trans,octa-cis-undecaprenyl diphospho-N-acetyl-alpha-D-muramoyl-L-alanyl-D-glutamyl-meso-2,6-diaminopimeloyl-D-alanyl-D-alanine + UDP-N-acetyl-alpha-D-glucosamine = di-trans,octa-cis-undecaprenyl diphospho-[N-acetyl-alpha-D-glucosaminyl-(1->4)]-N-acetyl-alpha-D-muramoyl-L-alanyl-D-glutamyl-meso-2,6-diaminopimeloyl-D-alanyl-D-alanine + UDP + H(+) [RHEA:31227]
Other members. Genes: murE (BET01_11770, A0A419SST0), BET01_10955 (A0A419SU11), BET01_07295 (A0A419SZ72), BET01_05360 (A0A419SZP3), BET01_05395 (A0A419T052), BET01_03745 (A0A419T0N1), BET01_18285 (A0A419T451), BET01_00500 (A0A419TD45)

Pathway: peptidoglycan biosynthesis (cell wall biogenesis) in Lacrimispora algidixylanolytica.
